Organism: Phyllobacterium sophorae. Proteins placed by automatic annotation (unreviewed entries).

Sub-pathway: sn-glycerol 3-phosphate from glycerol
Step 1 of 1: glycerol kinase (EC 2.7.1.30). Genes: glpK (CU103_03395, A0A2P7BLT6)
  glycerol + ATP = sn-glycerol 3-phosphate + ADP + H(+) [RHEA:21644]

Pathway: glycerol degradation via glycerol kinase pathway (polyol metabolism) in Phyllobacterium sophorae.
